L-lysine degradation via saccharopine pathway in Urocitellus parryii

Class: Amino-acid degradation. Proteins placed by automatic annotation (unreviewed entries).

Sub-pathway: glutaryl-CoA from L-lysine
Step 1 of 6: saccharopine dehydrogenase (NAD(+), L-glutamate-forming) (EC 1.5.1.9); saccharopine dehydrogenase (NADP(+), L-lysine-forming) (EC 1.5.1.8). Genes: AASS (A0A8D2HW13)
  L-saccharopine + NAD(+) + H2O = (S)-2-amino-6-oxohexanoate + L-glutamate + NADH + H(+) [RHEA:24520]
  L-saccharopine + NADP(+) + H2O = L-lysine + 2-oxoglutarate + NADPH + H(+) [RHEA:19373]
Step 6 of 6: dihydrolipoyllysine-residue succinyltransferase (EC 2.3.1.61). Genes: DLST (A0A8D2HMC9)
  N(6)-[(R)-dihydrolipoyl]-L-lysyl-[protein] + succinyl-CoA = N(6)-[(R)-S(8)-succinyldihydrolipoyl]-L-lysyl-[protein] + CoA [RHEA:15213]
